FMN biosynthesis in Microlunatus sagamiharensis

Class: Cofactor biosynthesis. Proteins placed by automatic annotation (unreviewed entries).

Sub-pathway: FMN from riboflavin (ATP route)
Step 1 of 1: riboflavin kinase (EC 2.7.1.26); FAD synthase (EC 2.7.7.2). Genes: SAMN04488544_0860 (A0A1H2LUM9)
  riboflavin + ATP = FMN + ADP + H(+) [RHEA:14357]
  FMN + ATP + H(+) = FAD + diphosphate [RHEA:17237]
